Organism: Xylanimonas allomyrinae. Proteins placed by automatic annotation (unreviewed entries).

Sub-pathway: protein N(6)-(lipoyl)lysine from octanoyl-[acyl-carrier-protein]
Step 1 of 2: lipoyl(octanoyl) transferase (EC 2.3.1.181). Genes: lipB (ET495_06440, A0A4P6ENM7)
  octanoyl-[ACP] + L-lysyl-[protein] = N(6)-octanoyl-L-lysyl-[protein] + holo-[ACP] + H(+) [RHEA:17665]
Step 2 of 2: lipoyl synthase (EC 2.8.1.8). Genes: lipA (ET495_06445, A0A4P6EJV2)
  [[Fe-S] cluster scaffold protein carrying a second [4Fe-4S](2+) cluster] + N(6)-octanoyl-L-lysyl-[protein] + 2 oxidized [2Fe-2S]-[ferredoxin] + 2 S-adenosyl-L-methionine + 4 H(+) = [[Fe-S] cluster scaffold protein] + N(6)-[(R)-dihydrolipoyl]-L-lysyl-[protein] + 4 Fe(3+) + 2 hydrogen sulfide + 2 5'-deoxyadenosine + 2 L-methionine + 2 reduced [2Fe-2S]-[ferredoxin] [RHEA:16585]

Pathway: protein lipoylation via endogenous pathway (protein modification) in Xylanimonas allomyrinae.
